Nitrate reduction (denitrification) in Natrinema salaciae

Class: Nitrogen metabolism. Proteins placed by automatic annotation (unreviewed entries).

Sub-pathway: dinitrogen from nitrate
Step 4 of 4: nitrous-oxide reductase (EC 1.7.2.4). Genes: SAMN04489841_2849 (A0A1H9K9L9)
  N2 + 2 Fe(III)-[cytochrome c] + H2O = nitrous oxide + 2 Fe(II)-[cytochrome c] + 2 H(+) [RHEA:43108]
